EMBL GEMs Nocardia asteroides NBRC 15531: Butanoate metabolism
Organism: Nocardia asteroides NBRC 15531
3 reactions and 6 genes.
The model file names no subsystems; reactions are grouped by the subsystem or pathway that their identifiers have in BiGG, VMH, KEGG or MetaCyc, so a group may be only a fragment of its pathway.

reaction | equation | compartment | EC | gene rule | PMID
BTDD_RR: R R  butanediol dehydrogenase | Nicotinamide adenine dinucleotide + R R 2 3 Butanediol <-> H+ + Nicotinamide adenine dinucleotide - reduced + R Acetoin | cytosol | 1.1.1.4 | WP_019050471.1 | -
ACTDa: Acetoin dehydrogenase | Nicotinamide adenine dinucleotide phosphate + R Acetoin -> H+ + Nicotinamide adenine dinucleotide phosphate - reduced + Diacetyl | cytosol | - | EL493_RS25450 [WP_019047989_1] | -
HCO3E: HCO3 equilibration reaction | CO2 + H2O <-> H+ + Bicarbonate | cytosol | 4.2.1.1 | EL493_RS18115 [WP_019046717_1] or EL493_RS20725 [WP_019047241_1] or EL493_RS16940 [WP_019050575_1] or EL493_RS10850 [WP_022567130_1] (can also be spontaneous) | -

Genes: EL493_RS25450, WP_019050471.1, EL493_RS18115, EL493_RS20725, EL493_RS16940, EL493_RS10850